hypusine biosynthesis

Organism: Cajanus Cajan
Source: PigeonpeaCyc enzyme list, placed on PMN pathways by enzyme name (computationally predicted pathway/genome database)

Identifier: PWY-5905
Pathway class: Modification of Amino Acid Within Proteins
Evidence in the reference record: computational

Summary (from the reference record of this pathway):
The eucaryotic translation initiation factor 5A (elF-5A) present in all eucaryotic cells undergo post translational modification to become activate, which then participates in the initiation of protein synthesis. The elF-5A modification involves the addition of a butylamine residue derived from spermidine to a highly conserved lysine in the elF-5A [PMID 11278418]. This results in the formation of an unusual amino acid called hypusine and yields the activated elF-5A. The biosynthesis of hypusine occurs exclusively in this protein by two enzymatic steps, the first being deoxyhypusine synthase and the second being deoxyhypusine hydroxylase [PMID 10542236]. The biosynthesis of hypusine involves two enzymatic steps, the first of these enzymes have been isolated and characterized from several plants and homologue's for the second have been identified in Arabidopsis and Oryza genome sequence, though their isolation has not been done yet. In tomato, the finding that there is an increase in the abundance of DHS mRNA as well as elf5A mRNA senescing flowers and fruits as well as environmentally stressed leaves indicates that this enzyme plays a role in programmed cell death [PMID 11278418]. The antisense suppression of deoxyhypusine synthase in tomato dealys fruit softening and alters growth and development [PMID 15951486]. The biosynthesis of hypusine is found in eukaryotes and the DHS and DOHH enzymes are highly conserved indicating that the fundamental cellular function of elF5A is maintained in mammalian cell proliferation. The strict substrate specificity for hypusine modification provides a window for drug targeting of the enzymes involved in biosynthesis particularly in aberrant cell proliferation [PMID 17476569].

Reaction steps:
1. spermidine + NAD+ => (E)-(4-aminobutylidene)(3-aminopropyl)amine + NADH + H+ (RXN-13414)
   enzyme: deoxyhypusine synthase, encoded by CAJAN_30072.1, CAJAN_30081.1
2. (E)-(4-aminobutylidene)(3-aminopropyl)amine + a [deoxyhypusine synthase]-L-lysine => a [deoxyhypusine synthase]-N-(4-aminobutylidene)-lysine + propane-1,3-diamine (RXN-13415)
   enzyme: deoxyhypusine synthase, encoded by CAJAN_30072.1, CAJAN_30081.1
3. a [deoxyhypusine synthase]-N-(4-aminobutylidene)-lysine + an [eIF5A-precursor]-lysine => an [eIF5A-precursor]-N-(4-aminobutylidene)-lysine + a [deoxyhypusine synthase]-L-lysine + H+ (RXN-13416)
   enzyme: deoxyhypusine synthase, encoded by CAJAN_30072.1, CAJAN_30081.1
4. an [eIF5A-precursor]-N-(4-aminobutylidene)-lysine + NADH + H+ => an [eIF5A-precursor]-deoxyhypusine + NAD+ (RXN-13417)
   enzyme: deoxyhypusine synthase, encoded by CAJAN_30072.1, CAJAN_30081.1
5. an [eIF5A-precursor]-deoxyhypusine + dioxygen + a reduced two electron carrier => an [eIF5A]-hypusine + H2O + an oxidized electron carrier (EC 1.14.99.29; DEOXYHYPUSINE-MONOOXYGENASE-RXN)
   enzyme: deoxyhypusine hydroxylase, encoded by CAJAN_09670.1

Genes (3): CAJAN_30072.1, CAJAN_30081.1, CAJAN_09670.1
